MapMan bin: Photosynthesis > photophosphorylation > photosystem II > PS-II complex > reaction center complex > cytochrome b559 heterodimer > component beta/PsbF
Species: Marchantia polymorpha
Database: MapMan bin assignment (MapMan store resource 538)
Identifier: 1.1.1.2.1.5.2
Parent bin: Photosynthesis > photophosphorylation > photosystem II > PS-II complex > reaction center complex > cytochrome b559 heterodimer

Genes assigned to this bin (1):
- yp_009479633.1
